AMP biosynthesis via salvage pathway in Halococcus morrhuae DSM 1307

Class: Purine metabolism. Proteins placed by automatic annotation (unreviewed entries).

Sub-pathway: AMP from ADP
Step 1 of 1: adenylate kinase (EC 2.7.4.3). Genes: adk (C448_06058, M0MKX1)
  AMP + ATP = 2 ADP [RHEA:12973]
